Organism: Limosilactobacillus secaliphilus. Proteins placed by automatic annotation (unreviewed entries).

Sub-pathway: L-tryptophan from chorismate
Step 3 of 5: phosphoribosylanthranilate isomerase (EC 5.3.1.24). Genes: trpF (IV45_GL001139, A0A0R2IBR7)
  N-(5-phospho-beta-D-ribosyl)anthranilate = 1-(2-carboxyphenylamino)-1-deoxy-D-ribulose 5-phosphate [RHEA:21540]

Pathway: L-tryptophan biosynthesis (amino-acid biosynthesis) in Limosilactobacillus secaliphilus.
